EMBL GEMs Muricauda antarctica CGMCC 1 12174: Xylan Metabolism
Organism: Muricauda antarctica CGMCC 1 12174
6 reactions and 3 genes.
The model file names no subsystems; reactions are grouped by the subsystem or pathway that their identifiers have in BiGG, VMH, KEGG or MetaCyc, so a group may be only a fragment of its pathway.

1. Alpha-glucuronidase, de-branching xylan (GLCURS1)
   H2O + Xylan (4 backbone units, 1 glcur side chain) ⇌ D-Glucuronate + Xylotetraose  (cytosol)
   Genes: WP_072879966.1

2. Exo-xylosidase (XYLOS1)
   3 H2O + Xylotetraose ⇌ 4 D-Xylose  (cytosol)
   Genes: WP_083569669.1

3. Exo-xylosidase (XYLOS2)
   2 H2O + Xylotriose ⇌ 3 D-Xylose  (cytosol)
   Genes: WP_083569669.1

4. Exo-xylosidase (XYLOS3)
   H2O + Xylobiose ⇌ 2 D-Xylose  (cytosol)
   Genes: WP_083569669.1

5. Xylanase (endo-acting) (extracellular) (XYL2e)
   H2O + Xylan (12 backbone units, 3 glcur side chain) → Xylan (4 backbone units, 1 glcur side chain) + Xylan (8 backbone units, 2 glcur side chain)  (extracellular space)
   Genes: WP_083569665.1

6. Xylanase (endo-acting) (extracellular) (XYLe)
   H2O + Xylan (8 backbone units, 2 glcur side chain) → 2 Xylan (4 backbone units, 1 glcur side chain)  (extracellular space)
   Genes: WP_083569665.1

Genes: WP_072879966.1, WP_083569665.1, WP_083569669.1